# Polyketide sugar unit biosynthesis - Aquibium oceanicum
KEGG pathway meso00523
Organism: Aquibium oceanicum (Prokaryotes > Bacteria > Alphaproteobacteria > Aquibium)
Projected from a reference pathway through KEGG orthologs, so not all of it need apply to this organism.
Only part of this genome's gene assignments is listed here.
Class: Metabolism > Metabolism of terpenoids and polyketides

## Reactions
- dTDP-4-oxo-6-deoxy-D-glucose <=> dTDP-4-dehydro-beta-L-rhamnose (R06514, EC 5.1.3.13). Catalysed by dTDP-4-dehydrorhamnose 3,5-epimerase: BSQ44_10865.

## Modules complete in this genome
- dTDP-L-Rha biosynthesis, Glc-1P => dTDP-L-Rha (M00793)
